Organism: Amborella trichopoda
Source: MapMan bin assignment (PLAZA 5.0)

Genes assigned to this bin (1):
- ATR0751G069

MapMan bin: RNA processing > pre-mRNA splicing > U2-type-intron-specific major spliceosome > U5 small nuclear ribonucleoprotein particle (snRNP) > protein factor (PRPF6/PRP1/STA1)
Identifier: 16.2.1.4.5
Parent bin: RNA processing > pre-mRNA splicing > U2-type-intron-specific major spliceosome > U5 small nuclear ribonucleoprotein particle (snRNP)
